Methane metabolism in Xenopus tropicalis
Subsystem of Path2Models BMID000000141255, a genome-scale metabolic model of Xenopus tropicalis. It holds 20 reactions and 44 genes.
The model assigns no subsystems; reactions are grouped by the KEGG pathway of their KEGG reaction, so a group may be only a fragment of its pathway. Arrows are two-way because the pipeline did not curate directions.

- D-fructofuranose 1,6-bisphosphate(4-) <-> D-glyceraldehyde 3-phosphate + glycerone phosphate in the intracellular. D-fructose-1,6-bisphosphate D-glyceraldehyde-3-phosphate-lyase (glycerone-phosphate-forming) (EC 4.1.2.13), encoded by aldob or aldoc or aldoa.
- H(+) + ADP + glycerone phosphate <-> ATP + glycerone in the intracellular. ATP:glycerone phosphotransferase (EC 2.7.1.29), encoded by tkfc.
- H(+) + D-fructofuranose 1,6-bisphosphate(4-) + ADP <-> ATP + beta-D-fructofuranose 6-phosphate(2-) in the intracellular. ATP:D-fructose-6-phosphate 1-phosphotransferase (EC 2.7.1.11), encoded by pfkm or pfkp or fbp1l or fbp1 or fbp2.
- H2O + D-fructofuranose 1,6-bisphosphate(4-) <-> beta-D-fructofuranose 6-phosphate(2-) + phosphate in the intracellular. D-Fructose-1,6-bisphosphate 1-phosphohydrolase (EC 3.1.3.11), encoded by fbp1l or fbp1 or fbp2 or pfkm or pfkp.
- diphosphate(3-) + AMP + acetyl-CoA(4-) <-> CoA + acetate + ATP in the intracellular. Acetate:CoA ligase (AMP-forming) (EC 6.2.1.1), encoded by acss1 or acss2 or acss2.2.
- H(+) + NADH(2-) + oxaloacetate <-> NAD(+) + (S)-malate in the intracellular. (S)-malate:NAD+ oxidoreductase (EC 1.1.1.299, 1.1.1.37, 1.1.1.38), encoded by mdh1 or mdh2.
- H(+) + NADH(2-) + 3-phospho-hydroxypyruvate <-> 3-phospho-D-glycerate + NAD(+) in the intracellular. 3-Phospho-D-glycerate:NAD+ 2-oxidoreductase (EC 1.1.1.95), encoded by phgdh.
- 3-phospho-D-glycerate <-> 2-phospho-D-glycerate in the intracellular. 2-Phospho-D-glycerate 2,3-phosphomutase (EC 5.4.2.1, 5.4.2.4), encoded by 100135332 or pgam1 or 100489949 or pgam2 or bpgm.
- H2O + phosphoenolpyruvate <-> 2-phospho-D-glycerate in the intracellular. 2-phospho-D-glycerate hydro-lyase (phosphoenolpyruvate-forming) (EC 4.2.1.11), encoded by eno1 or eno3.
- H(+) + NADH(2-) + 3-hydroxypyruvate <-> D-glycerate + NAD(+) in the intracellular. D-Glycerate:NAD+ 2-oxidoreductase (EC 1.1.1.26, 1.1.1.29, 1.1.1.79, 1.1.1.81), encoded by LOC594879 or grhpr.
- H(+) + NADH(2-) + formaldehyde <-> methanol + NAD(+) in the intracellular. methanol:NAD+ oxidoreductase (EC 1.1.1.244), encoded by prdx6 or prdx6-like or cat.3 or cat.2 or cat.
- hydrogen peroxide + formaldehyde <-> methanol + dioxygen in the intracellular. Methanol:oxygen oxidereductase (EC 1.1.3.13), encoded by prdx6 or prdx6-like or cat.3 or cat.2 or cat.
- 2 H(+) + 2 ferrocytochrome c + formaldehyde <-> methanol + 2 ferricytochrome c in the intracellular. methanol:ferricytochrome-c oxidoreductase (EC 1.1.2.7), encoded by prdx6 or prdx6-like or cat.3 or cat.2 or cat.
- 2-oxoglutarate + O-phospho-L-serine <-> 3-phospho-hydroxypyruvate + L-glutamate in the intracellular. 3-Phosphoserine:2-oxoglutarate aminotransferase (EC 2.6.1.52), encoded by psat1.
- H2O + O-phospho-L-serine <-> L-serine + phosphate in the intracellular. O-phospho-L-serine phosphohydrolase (EC 3.1.3.2, 3.1.3.26, 3.1.3.3, 3.1.3.8), encoded by psph.
- L-serine + glyoxylate <-> glycine + 3-hydroxypyruvate in the intracellular. L-Serine:glyoxylate aminotransferase (EC 2.6.1.45), encoded by agxt.
- (6R)-5,10-methylenetetrahydrofolate + H2O + glycine <-> L-serine + (6S)-5,6,7,8-tetrahydrofolate in the intracellular. 5,10-Methylenetetrahydrofolate:glycine hydroxymethyltransferase (EC 2.1.2.1), encoded by shmt2 or shmt1 or amt.
- H(+) + oxaloacetate + phosphate <-> CO(2) + H2O + phosphoenolpyruvate in the intracellular. phosphate:oxaloacetate carboxy-lyase (adding phosphate;phosphoenolpyruvate-forming) (EC 4.1.1.31), encoded by pck2 or pck1.
- H(+) + CO(2) + reduced ferredoxin + acetyl-CoA(4-) <-> CoA + oxidized ferredoxin + pyruvate in the intracellular. pyruvate:ferredoxin 2-oxidoreductase (CoA-acetylating) (EC 1.2.7.-, 1.2.7.1), encoded by pdhx or dld or pdhb or dlat or pdha1.
- H2O + pyruvate + ATP <-> 2 H(+) + AMP + phosphoenolpyruvate + phosphate in the intracellular. ATP:pyruvate,water phosphotransferase (EC 2.7.9.2), encoded by pklr or pkm.

Genes: aldob, aldoc, aldoa, eno1, eno3, 100135332, pgam1, 100489949, pgam2, bpgm, pfkm, pfkp, fbp1l, fbp1, fbp2, acss1, acss2, acss2.2, mdh1, mdh2, agxt, phgdh, psat1, psph, shmt2, shmt1, amt, LOC594879, grhpr, tkfc, prdx6, prdx6-like, cat.3, cat.2, cat, pdhx, dld, pdhb, dlat, pdha1, pck2, pck1, pklr, pkm